Nitrogen metabolism in Sideroxydans lithotrophicus ES 1
Subsystem of EMBL GEMs Sideroxydans lithotrophicus ES 1, a genome-scale metabolic model of Sideroxydans lithotrophicus ES 1. It holds 6 reactions and 5 genes.
The model file names no subsystems; reactions are grouped by the subsystem or pathway that their identifiers have in BiGG, VMH, KEGG or MetaCyc, so a group may be only a fragment of its pathway.

- Allantoin + H2O → Allantoate + H+ in the cytosol. Allantoinase (EC 3.5.2.5), no gene assigned.
- CO2 + 5,10-Methylenetetrahydrofolate + Nicotinamide adenine dinucleotide - reduced + Ammonium → Glycine + Nicotinamide adenine dinucleotide + 5,6,7,8-Tetrahydrofolate in the cytosol. GLYCL 2 (EC 2.1.2.10), encoded by WP_013030980.1.
- CO2 + H2O ⇌ Carbonic acid in the cytosol. Carboxylic acid dissociation, encoded by WP_013028169.1.
- 2 H+ + Nitrate + 2 Reduced ferredoxin → H2O + Nitrite + 2 Oxidized ferredoxin in the cytosol. Ferredoxin-nitrate reductase (EC 1.7.7.2), encoded by WP_041420712.1.
- 8 H+ + Nitrite + 6 Reduced ferredoxin → 2 H2O + Ammonium + 6 Oxidized ferredoxin in the cytosol. Ferredoxin-Nitrite Reductase (EC 1.7.7.1), encoded by WP_013029168.1.
- 2 H+ + H2O + (-)-Ureidoglycolate → CO2 + Glyoxylate + 2 Ammonium in the cytosol. Ureidoglycolate hydrolase (EC 3.5.3.19), encoded by WP_013028961.1.